Organism: Vagococcus salmoninarum. Proteins placed by automatic annotation (unreviewed entries).

Sub-pathway: L-threonine from L-aspartate
Step 1 of 5: aspartate kinase (EC 2.7.2.4). Genes: CBF35_02975 (A0A429ZU61)
  L-aspartate + ATP = 4-phospho-L-aspartate + ADP [RHEA:23776]
Step 2 of 5: aspartate-semialdehyde dehydrogenase (EC 1.2.1.11). Genes: asd (CBF35_09310, A0A429ZM16)
  L-aspartate 4-semialdehyde + phosphate + NADP(+) = 4-phospho-L-aspartate + NADPH + H(+) [RHEA:24284]
Step 3 of 5: homoserine dehydrogenase (EC 1.1.1.3). Genes: CBF35_02880 (A0A429ZU54)
  L-homoserine + NADP(+) = L-aspartate 4-semialdehyde + NADPH + H(+) [RHEA:15761]
Step 4 of 5: homoserine kinase (EC 2.7.1.39). Genes: thrB (CBF35_02875, A0A429ZU01)
  L-homoserine + ATP = O-phospho-L-homoserine + ADP + H(+) [RHEA:13985]

Pathway: L-threonine biosynthesis (amino-acid biosynthesis) in Vagococcus salmoninarum.
